L-tyrosine biosynthesis in Sistotremastrum suecicum HHB10207 ss-3

Class: Amino-acid biosynthesis. Proteins placed by automatic annotation (unreviewed entries).

Sub-pathway: (4-hydroxyphenyl)pyruvate from prephenate (NADP(+) route)
Step 1 of 1: prephenate dehydrogenase (NADP(+)) (EC 1.3.1.13). Genes: SISSUDRAFT_986169 (A0A166DEJ0)
  prephenate + NADP(+) = 3-(4-hydroxyphenyl)pyruvate + CO2 + NADPH [RHEA:21640]
